Lipid metabolism > glycerolipid biosynthesis > triacylglycerol > acyl-CoA:diacylglycerol acyltransferase activities > acyl-CoA:diacylglycerol acyltransferase (DGAT2)
Petunia axillaris, MapMan bin assignment (PLAZA 5.0)

Identifier: 5.2.3.1.2
Parent bin: Lipid metabolism > glycerolipid biosynthesis > triacylglycerol > acyl-CoA:diacylglycerol acyltransferase activities

Genes assigned to this bin (1):
- Peaxi162Scf00981g00312
